Tetrahydrofolate biosynthesis in Amycolatopsis cihanbeyliensis

Class: Cofactor biosynthesis. Proteins placed by automatic annotation (unreviewed entries).

Sub-pathway: 2-amino-4-hydroxy-6-hydroxymethyl-7,8-dihydropteridine diphosphate from 7,8-dihydroneopterin triphosphate
Step 3 of 4: dihydroneopterin aldolase (EC 4.1.2.25). Genes: FB471_4308 (A0A542DN55)
  7,8-dihydroneopterin = 6-hydroxymethyl-7,8-dihydropterin + glycolaldehyde [RHEA:10540]
Step 4 of 4: 2-amino-4-hydroxy-6-hydroxymethyldihydropteridine diphosphokinase (EC 2.7.6.3). Genes: FB471_0261 (A0A542DC23)
  6-hydroxymethyl-7,8-dihydropterin + ATP = (7,8-dihydropterin-6-yl)methyl diphosphate + AMP + H(+) [RHEA:11412]

Sub-pathway: 7,8-dihydrofolate from 2-amino-4-hydroxy-6-hydroxymethyl-7,8-dihydropteridine diphosphate and 4-aminobenzoate
Step 1 of 2: dihydropteroate synthase (EC 2.5.1.15). Genes: FB471_4307 (A0A542DN39)
  (7,8-dihydropterin-6-yl)methyl diphosphate + 4-aminobenzoate = 7,8-dihydropteroate + diphosphate [RHEA:19949]

Not placed at a step:
Other members. Genes: FB471_0565 (A0A542DCW9)
